Cell division > meiotic recombination > meiotic crossover > class II interference-insensitive crossover pathway > Holliday junction resolvase (GEN1)
Beta vulgaris subsp. vulgaris, MapMan bin assignment (MapMan store resource 534)

Identifier: 13.3.5.2.3
Parent bin: Cell division > meiotic recombination > meiotic crossover > class II interference-insensitive crossover pathway

Genes assigned to this bin (1):
- bv1_019960_nucf
